DTTP biosynthesis in Corynebacterium poyangense

Class: Pyrimidine metabolism. Proteins placed by automatic annotation (unreviewed entries).

Member: thymidylate synthase (EC 2.1.1.45). Genes: thyA (GP475_03715, A0A7H0SMS6)
  dUMP + (6R)-5,10-methylene-5,6,7,8-tetrahydrofolate = 7,8-dihydrofolate + dTMP [RHEA:12104]
